Lipoic acid metabolism - Candidatus Protofrankia datiscae
KEGG pathway fsy00785
Organism: Candidatus Protofrankia datiscae (Prokaryotes > Bacteria > Actinomycetota > Protofrankia)
The steps and any description are KEGG's general ones. This genome's genes are matched to them by orthology.
Class: Metabolism > Metabolism of cofactors and vitamins

## Pyruvate oxidation, pyruvate => acetyl-CoA (module M00307, complete in this genome)
Step 1: Pyruvate + Thiamin diphosphate => 2-(alpha-Hydroxyethyl)thiamine diphosphate. Pyruvate + Thiamin diphosphate <=> 2-(alpha-Hydroxyethyl)thiamine diphosphate + CO2 (R00014, EC 1.2.4.1). Catalysed by pyruvate dehydrogenase E1 component: FsymDg_2524.
Step 2: 2-(alpha-Hydroxyethyl)thiamine diphosphate + Enzyme N6-(lipoyl)lysine <=> [Dihydrolipoyllysine-residue acetyltransferase] S-acetyldihydrolipoyllysine + Thiamin diphosphate (R03270, EC 1.2.4.1). Catalysed by pyruvate dehydrogenase E1 component: FsymDg_2524.
Step 3: [Dihydrolipoyllysine-residue acetyltransferase] S-acetyldihydrolipoyllysine => Acetyl-CoA + Enzyme N6-(dihydrolipoyl)lysine. Acetyl-CoA + Enzyme N6-(dihydrolipoyl)lysine <=> CoA + [Dihydrolipoyllysine-residue acetyltransferase] S-acetyldihydrolipoyllysine (R02569, EC 2.3.1.12). Catalysed by pyruvate dehydrogenase E2 component (dihydrolipoyllysine-residue acetyltransferase): FsymDg_3219.
  Alternative to steps 1-3: Pyruvate => Acetyl-CoA. Pyruvate + CoA + NAD+ <=> Acetyl-CoA + CO2 + NADH + H+ (R00209, EC 1.2.1.104). Catalysed by pyruvate dehydrogenase E1 component: FsymDg_2524; dihydrolipoyl dehydrogenase: FsymDg_3218; pyruvate dehydrogenase E2 component (dihydrolipoyllysine-residue acetyltransferase): FsymDg_3219.
Step 4: Enzyme N6-(dihydrolipoyl)lysine <=> Enzyme N6-(lipoyl)lysine. Enzyme N6-(dihydrolipoyl)lysine + NAD+ <=> Enzyme N6-(lipoyl)lysine + NADH + H+ (R07618, EC 1.8.1.4). Catalysed by dihydrolipoyl dehydrogenase: FsymDg_3218.

## Lipoic acid biosynthesis, plants and bacteria, octanoyl-ACP => dihydrolipoyl-E2/H (module M00881, complete in this genome)
Step 1: Octanoyl-[acp] => [Lipoyl-carrier protein E2]-N6-octanoyl-L-lysine. Octanoyl-[acp] + Lipoyl-carrier protein E2 <=> [Lipoyl-carrier protein E2]-N6-octanoyl-L-lysine + Acyl-carrier protein (R12427, EC 2.3.1.181). Catalysed by lipoyl(octanoyl) transferase: FsymDg_3223.
Step 2: [Lipoyl-carrier protein E2]-N6-octanoyl-L-lysine => Enzyme N6-(dihydrolipoyl)lysine. [Lipoyl-carrier protein E2]-N6-octanoyl-L-lysine + [Fe-S] cluster scaffold protein carrying a [4Fe-4S]2+ cluster + 2 S-Adenosyl-L-methionine + 2 Reduced [2Fe-2S] ferredoxin + 8 H+ <=> Enzyme N6-(dihydrolipoyl)lysine + [Fe-S] cluster scaffold protein + 2 Hydrogen sulfide + 4 Fe2+ + 2 L-Methionine + 2 5'-Deoxyadenosine + 2 Oxidized [2Fe-2S] ferredoxin (R12423, EC 2.8.1.8). Catalysed by lipoyl synthase: FsymDg_3224.
Step 3: From the substrate of step 1: Octanoyl-[acp] => [Glycine cleavage system H]-N6-octanoyl-L-lysine. Octanoyl-[acp] + Glycine cleavage system H <=> [Glycine cleavage system H]-N6-octanoyl-L-lysine + Acyl-carrier protein (R12428, EC 2.3.1.181). Catalysed by lipoyl(octanoyl) transferase: FsymDg_3223.
Step 4: [Glycine cleavage system H]-N6-octanoyl-L-lysine => Dihydrolipoylprotein. [Glycine cleavage system H]-N6-octanoyl-L-lysine + [Fe-S] cluster scaffold protein carrying a [4Fe-4S]2+ cluster + 2 S-Adenosyl-L-methionine + 2 Reduced [2Fe-2S] ferredoxin + 8 H+ <=> Dihydrolipoylprotein + [Fe-S] cluster scaffold protein + 2 Hydrogen sulfide + 4 Fe2+ + 2 L-Methionine + 2 5'-Deoxyadenosine + 2 Oxidized [2Fe-2S] ferredoxin (R12424, EC 2.8.1.8). Catalysed by lipoyl synthase: FsymDg_3224.

## Glycine cleavage system (module M00621, complete in this genome)
Step 1: Glycine + Lipoylprotein <=> [Protein]-S8-aminomethyldihydrolipoyllysine + CO2 (R03425, EC 1.4.4.2). Catalysed by glycine cleavage system P protein (glycine dehydrogenase): FsymDg_0696.
Step 2: [Protein]-S8-aminomethyldihydrolipoyllysine + Tetrahydrofolate <=> Dihydrolipoylprotein + 5,10-Methylenetetrahydrofolate + Ammonia (R04125, EC 2.1.2.10). Catalysed by glycine cleavage system T protein (aminomethyltransferase): FsymDg_3216.
Step 3: Dihydrolipoylprotein <=> Lipoylprotein. Dihydrolipoylprotein + NAD+ <=> Lipoylprotein + NADH + H+ (R03815, EC 1.8.1.4). Catalysed by dihydrolipoyl dehydrogenase: FsymDg_3218.
Step 4: From the substrate of step 2: Glycine + Tetrahydrofolate => Ammonia + 5,10-Methylenetetrahydrofolate. Glycine + Tetrahydrofolate + NAD+ <=> 5,10-Methylenetetrahydrofolate + Ammonia + CO2 + NADH + H+ (R01221, EC 1.4.1.27). Catalysed by glycine cleavage system P protein (glycine dehydrogenase): FsymDg_0696; dihydrolipoyl dehydrogenase: FsymDg_3218; glycine cleavage system T protein (aminomethyltransferase): FsymDg_3216; glycine cleavage system H protein: FsymDg_2175.

## Further reactions
  Links Enzyme N6-(dihydrolipoyl)lysine + 2-Methylpropanoyl-CoA and [Dihydrolipoyllysine-residue (2-methylpropanoyl)transferase] S-(2-methylpropanoyl)dihydrolipoyllysine. 2-Methylpropanoyl-CoA + Enzyme N6-(dihydrolipoyl)lysine <=> CoA + [Dihydrolipoyllysine-residue (2-methylpropanoyl)transferase] S-(2-methylpropanoyl)dihydrolipoyllysine (R02662, EC 2.3.1.168). Catalysed by 2-oxoisovalerate dehydrogenase E2 component (dihydrolipoyl transacylase): FsymDg_4472.
  Links Enzyme N6-(dihydrolipoyl)lysine + (S)-2-Methylbutanoyl-CoA and [Dihydrolipoyllysine-residue (2-methylpropanoyl)transferase] S-(2-methylbutanoyl)dihydrolipoyllysine. (S)-2-Methylbutanoyl-CoA + Enzyme N6-(dihydrolipoyl)lysine <=> CoA + [Dihydrolipoyllysine-residue (2-methylpropanoyl)transferase] S-(2-methylbutanoyl)dihydrolipoyllysine (R03174, EC 2.3.1.168). Catalysed by 2-oxoisovalerate dehydrogenase E2 component (dihydrolipoyl transacylase): FsymDg_4472.
  Links Enzyme N6-(dihydrolipoyl)lysine + 3-Methylbutanoyl-CoA and [Dihydrolipoyllysine-residue (2-methylpropanoyl)transferase] S-(3-methylbutanoyl)dihydrolipoyllysine. 3-Methylbutanoyl-CoA + Enzyme N6-(dihydrolipoyl)lysine <=> CoA + [Dihydrolipoyllysine-residue (2-methylpropanoyl)transferase] S-(3-methylbutanoyl)dihydrolipoyllysine (R04097, EC 2.3.1.168). Catalysed by 2-oxoisovalerate dehydrogenase E2 component (dihydrolipoyl transacylase): FsymDg_4472.
  2-Oxoglutarate + Thiamin diphosphate => 3-Carboxy-1-hydroxypropyl-ThPP. 2-Oxoglutarate + Thiamin diphosphate <=> 3-Carboxy-1-hydroxypropyl-ThPP + CO2 (R00621, EC 1.2.4.2). Catalysed by multifunctional 2-oxoglutarate metabolism enzyme: FsymDg_0989.
  3-Carboxy-1-hydroxypropyl-ThPP + Enzyme N6-(lipoyl)lysine <=> [Dihydrolipoyllysine-residue succinyltransferase] S-succinyldihydrolipoyllysine + Thiamin diphosphate (R03316, EC 1.2.4.2). Catalysed by multifunctional 2-oxoglutarate metabolism enzyme: FsymDg_0989.
  Links Thiamin diphosphate + 3-Methyl-2-oxobutanoic acid and 2-Methyl-1-hydroxypropyl-ThPP. 3-Methyl-2-oxobutanoic acid + Thiamin diphosphate <=> 2-Methyl-1-hydroxypropyl-ThPP + CO2 (R07599, EC 1.2.4.4). Catalysed by 2-oxoisovalerate dehydrogenase E1 component subunit alpha: FsymDg_4470; 2-oxoisovalerate dehydrogenase E1 component subunit beta: FsymDg_4471.
  Links 2-Methyl-1-hydroxypropyl-ThPP + Enzyme N6-(lipoyl)lysine and Thiamin diphosphate + [Dihydrolipoyllysine-residue (2-methylpropanoyl)transferase] S-(2-methylpropanoyl)dihydrolipoyllysine. 2-Methyl-1-hydroxypropyl-ThPP + Enzyme N6-(lipoyl)lysine <=> [Dihydrolipoyllysine-residue (2-methylpropanoyl)transferase] S-(2-methylpropanoyl)dihydrolipoyllysine + Thiamin diphosphate (R07600, EC 1.2.4.4). Catalysed by 2-oxoisovalerate dehydrogenase E1 component subunit alpha: FsymDg_4470; 2-oxoisovalerate dehydrogenase E1 component subunit beta: FsymDg_4471.
  Links Thiamin diphosphate + 4-Methyl-2-oxopentanoate and 3-Methyl-1-hydroxybutyl-ThPP. 4-Methyl-2-oxopentanoate + Thiamin diphosphate <=> 3-Methyl-1-hydroxybutyl-ThPP + CO2 (R07601, EC 1.2.4.4). Catalysed by 2-oxoisovalerate dehydrogenase E1 component subunit alpha: FsymDg_4470; 2-oxoisovalerate dehydrogenase E1 component subunit beta: FsymDg_4471.
  Links 3-Methyl-1-hydroxybutyl-ThPP + Enzyme N6-(lipoyl)lysine and Thiamin diphosphate + [Dihydrolipoyllysine-residue (2-methylpropanoyl)transferase] S-(3-methylbutanoyl)dihydrolipoyllysine. 3-Methyl-1-hydroxybutyl-ThPP + Enzyme N6-(lipoyl)lysine <=> [Dihydrolipoyllysine-residue (2-methylpropanoyl)transferase] S-(3-methylbutanoyl)dihydrolipoyllysine + Thiamin diphosphate (R07602, EC 1.2.4.4). Catalysed by 2-oxoisovalerate dehydrogenase E1 component subunit alpha: FsymDg_4470; 2-oxoisovalerate dehydrogenase E1 component subunit beta: FsymDg_4471.
  Links Thiamin diphosphate + (S)-3-Methyl-2-oxopentanoic acid and 2-Methyl-1-hydroxybutyl-ThPP. (S)-3-Methyl-2-oxopentanoic acid + Thiamin diphosphate <=> 2-Methyl-1-hydroxybutyl-ThPP + CO2 (R07603, EC 1.2.4.4). Catalysed by 2-oxoisovalerate dehydrogenase E1 component subunit alpha: FsymDg_4470; 2-oxoisovalerate dehydrogenase E1 component subunit beta: FsymDg_4471.
  Links 2-Methyl-1-hydroxybutyl-ThPP + Enzyme N6-(lipoyl)lysine and Thiamin diphosphate + [Dihydrolipoyllysine-residue (2-methylpropanoyl)transferase] S-(2-methylbutanoyl)dihydrolipoyllysine. 2-Methyl-1-hydroxybutyl-ThPP + Enzyme N6-(lipoyl)lysine <=> [Dihydrolipoyllysine-residue (2-methylpropanoyl)transferase] S-(2-methylbutanoyl)dihydrolipoyllysine + Thiamin diphosphate (R07604, EC 1.2.4.4). Catalysed by 2-oxoisovalerate dehydrogenase E1 component subunit alpha: FsymDg_4470; 2-oxoisovalerate dehydrogenase E1 component subunit beta: FsymDg_4471.
  [Dihydrolipoyllysine-residue succinyltransferase] S-succinyldihydrolipoyllysine => Succinyl-CoA + Enzyme N6-(dihydrolipoyl)lysine. Succinyl-CoA + Enzyme N6-(dihydrolipoyl)lysine <=> CoA + [Dihydrolipoyllysine-residue succinyltransferase] S-succinyldihydrolipoyllysine (R02570, EC 2.3.1.61). Catalysed by multifunctional 2-oxoglutarate metabolism enzyme: FsymDg_0989.

## Modules complete in this genome
  Glycine cleavage system (M00621)
  Pyruvate oxidation, pyruvate => acetyl-CoA (M00307)
  Lipoic acid biosynthesis, plants and bacteria, octanoyl-ACP => dihydrolipoyl-E2/H (M00881)
